Organism: Fragaria vesca
Source: MapMan bin assignment (PLAZA 5.0)

Genes assigned to this bin (1):
- FvH4_5g10240

MapMan bin: Protein translocation > nucleus > nucleocytoplasmic transport > nuclear pore complex (NPC) > central subcomplex > nucleoporin (NUP98)
Identifier: 23.5.1.1.6.1
Parent bin: Protein translocation > nucleus > nucleocytoplasmic transport > nuclear pore complex (NPC) > central subcomplex
